Organism: Cenchrus purpureus
Source: MapMan bin assignment (PLAZA 5.0)

Genes assigned to this bin (2):
- GWHGAORA051994
- GWHGAORA018632

MapMan bin: DNA damage response > nucleotide excision repair (NER) > XPF-ERCC1 DNA repair endonuclease complex > scaffolding component ERCC1
Identifier: 14.6.4.2
Parent bin: DNA damage response > nucleotide excision repair (NER) > XPF-ERCC1 DNA repair endonuclease complex
